A KEGG organism pathway
Organism: Microvirga lotononidis (Prokaryotes > Bacteria > Alphaproteobacteria > Microvirga)
Derived from the reference map by orthology, which does not show that the pathway is active here.

Reactions
* Trinitrotoluene => 4-Hydroxylamino-2,6-dinitrotoluene. Trinitrotoluene + 2 NADPH + 2 H+ <=> 4-Hydroxylamino-2,6-dinitrotoluene + 2 NADP+ + H2O (R08014, EC 1.-.-.-). Catalysed by N-ethylmaleimide reductase: U0023_18060.
* Trinitrotoluene => 4-Hydroxylamino-2,6-dinitrotoluene. Trinitrotoluene + 2 NADH + 2 H+ <=> 4-Hydroxylamino-2,6-dinitrotoluene + 2 NAD+ + H2O (R08017, EC 1.-.-.-). Catalysed by N-ethylmaleimide reductase: U0023_18060.
* Trinitrotoluene => 2-Hydroxylamino-4,6-dinitrotoluene. Trinitrotoluene + 2 NADH + 2 H+ <=> 2-Hydroxylamino-4,6-dinitrotoluene + 2 NAD+ + H2O (R08042, EC 1.-.-.-). Catalysed by N-ethylmaleimide reductase: U0023_18060.

The pathway described above: Nitrotoluene degradation - Microvirga lotononidis
KEGG pathway mld00633
Class: Metabolism > Xenobiotics biodegradation and metabolism
